Organism: Penicillium polonicum. Proteins placed by automatic annotation (unreviewed entries).

Other members. Genes: PENPOL_c016G02795 (A0A1V6NA37), PENPOL_c013G10714 (A0A1V6NCC9), PENPOL_c010G06127 (A0A1V6NEE6), PENPOL_c006G10759 (A0A1V6NLG2), PENPOL_c005G09099 (A0A1V6NLW7), PENPOL_c005G07506 (A0A1V6NNE0), PENPOL_c004G02715 (A0A1V6NQ58), PENPOL_c004G09971 (A0A1V6NQE6), PENPOL_c003G03794 (A0A1V6NTE7), PENPOL_c003G10105 (A0A1V6NU92), PENPOL_c003G07638 (A0A1V6NUA5), PENPOL_c002G06919 (A0A1V6NY09), PENPOL_c001G06493 (A0A1V6P4B3), PENPOL_c001G06157 (A0A1V6P4M6), PENPOL_c001G01358 (A0A1V6P5A2)

Pathway: protein ubiquitination (protein modification) in Penicillium polonicum.
